Phosphotransferase system (PTS) - Streptococcus ratti
KEGG pathway srat02060
Organism: Streptococcus ratti (Prokaryotes > Bacteria > Bacilli > Streptococcus)
Projected from a reference pathway through KEGG orthologs, so not all of it need apply to this organism.
Class: Environmental Information Processing > Membrane transport

Interactions and regulation (reference wiring, genes placed by orthology)
- ptsP activates FY406_00420 [ptsH] by phosphorylation.
- FY406_00420 [ptsH] activates FY406_04690 [scrA], FY406_01155 [bglF]/FY406_03670 [bglF]/FY406_08600 [bglF], treB, the complex of FY406_10205 [lacE] + FY406_10210 [lacF], the complex of celB + FY406_06525 [celA] + FY406_06535 [celC], FY406_09380 [cmtB]/FY406_09390 [mtlA], the complex of FY406_04540 [manZ] + FY406_04545 [manY] + manX, FY406_04240 [agaF], the complex of FY406_01605 [srlE] + FY406_01600 [srlB] + srlA, the complex of FY406_01875 [gatB] + FY406_01870 [gatC] + FY406_01880 [gatA], the complex of FY406_01855 [ulaA]/FY406_05130 [ulaA] + FY406_01845 [ulaC] + FY406_01850 [ulaB]/FY406_05125 [ulaB] and the complex of FY406_10225 [gatB] + FY406_10220 [gatC] + FY406_10230 [gatA] by phosphorylation.
- The complex of FY406_04540 [manZ] + FY406_04545 [manY] + manX is linked to D-Mannose 6-phosphate (relation type not given).
- FY406_01155 [bglF]/FY406_03670 [bglF]/FY406_08600 [bglF] is linked to Arbutin 6-phosphate/Salicin 6-phosphate (relation type not given).
- FY406_04690 [scrA] is linked to Sucrose 6-phosphate (relation type not given).
- FY406_04240 [agaF] is linked to D-Galactosamine 6-phosphate (relation type not given).
- FY406_04240 [agaF] is linked to N-Acetyl-D-galactosamine 6-phosphate (relation type not given).
- treB is linked to alpha,alpha'-Trehalose 6-phosphate (relation type not given).
- The complex of FY406_01875 [gatB] + FY406_01870 [gatC] + FY406_01880 [gatA] is linked to Galactitol 1-phosphate (relation type not given).
- The complex of FY406_01605 [srlE] + FY406_01600 [srlB] + srlA is linked to Sorbitol 6-phosphate (relation type not given).
- FY406_09380 [cmtB]/FY406_09390 [mtlA] is linked to D-Mannitol 1-phosphate (relation type not given).
- The complex of FY406_10205 [lacE] + FY406_10210 [lacF] is linked to Lactose 6'-phosphate (relation type not given).
- The complex of FY406_10225 [gatB] + FY406_10220 [gatC] + FY406_10230 [gatA] is linked to D-Galactose 6-phosphate (relation type not given).
- The complex of FY406_01855 [ulaA]/FY406_05130 [ulaA] + FY406_01845 [ulaC] + FY406_01850 [ulaB]/FY406_05125 [ulaB] is linked to L-Ascorbate 6-phosphate (relation type not given).
- The complex of celB + FY406_06525 [celA] + FY406_06535 [celC] is linked to N,N'-Diacetylchitobiose 6'-phosphate/6-Phospho-beta-D-glucosyl-(1,4)-D-glucose (relation type not given).
- FY406_00420 [ptsH] activates FY406_01720 [fruA] group (FY406_01720 [fruA], FY406_03655 [fruA], FY406_07375 [fruA], FY406_08135 [fruA], FY406_09760 [fruA], FY406_01730 [fruAb], FY406_03650 [fruAb], FY406_07370 [fruAb], FY406_01725 [fruB], FY406_03645 [fruB], FY406_07365 [fruB], FY406_09755 [fruB]) by phosphorylation.
- D-Mannose is linked to the complex of FY406_04540 [manZ] + FY406_04545 [manY] + manX (relation type not given).
- pfkB is linked to beta-D-Fructose 1,6-bisphosphate (relation type not given).
- Sucrose is linked to FY406_04690 [scrA] (relation type not given).
- Arbutin/Salicin is linked to FY406_01155 [bglF]/FY406_03670 [bglF]/FY406_08600 [bglF] (relation type not given).
- N-Acetyl-D-galactosamine is linked to FY406_04240 [agaF] (relation type not given).
- D-Galactosamine is linked to FY406_04240 [agaF] (relation type not given).
- alpha,alpha-Trehalose is linked to treB (relation type not given).
- D-Sorbitol is linked to the complex of FY406_01605 [srlE] + FY406_01600 [srlB] + srlA (relation type not given).
- Galactitol is linked to the complex of FY406_01875 [gatB] + FY406_01870 [gatC] + FY406_01880 [gatA] (relation type not given).
- Lactose is linked to the complex of FY406_10205 [lacE] + FY406_10210 [lacF] (relation type not given).
- Mannitol is linked to FY406_09380 [cmtB]/FY406_09390 [mtlA] (relation type not given).
- Ascorbate is linked to the complex of FY406_01855 [ulaA]/FY406_05130 [ulaA] + FY406_01845 [ulaC] + FY406_01850 [ulaB]/FY406_05125 [ulaB] (relation type not given).
- D-Galactose is linked to the complex of FY406_10225 [gatB] + FY406_10220 [gatC] + FY406_10230 [gatA] (relation type not given).
- Cellobiose/Chitobiose is linked to the complex of celB + FY406_06525 [celA] + FY406_06535 [celC] (relation type not given).

Genes
- ptsP (FY406_00415): phosphoenolpyruvate--protein phosphotransferase [K08483; EC 2.7.3.9]
- FY406_00420: phosphocarrier protein HPr [K02784]
- FY406_02135: PTS glucose/maltose transporter subunit IIBCA [K20108; EC 2.7.1.208]
- FY406_04690: PTS beta-glucoside transporter subunit IIBCA [K02810; EC 2.7.1.211]
- FY406_01155: PTS beta-glucoside transporter subunit IIABC [K02757; EC 2.7.1.-]
- FY406_03670: PTS beta-glucoside transporter subunit EIIBCA [K02757; EC 2.7.1.-]
- FY406_08600: PTS beta-glucoside transporter subunit EIIBCA [K02757; EC 2.7.1.-]
- treB (FY406_02100): PTS trehalose transporter subunit IIBC [K02819; EC 2.7.1.201]
- FY406_09380: PTS sugar transporter subunit IIA [K02798; EC 2.7.1.197]
- FY406_09390: PTS mannitol transporter subunit IICBA [K02800; EC 2.7.1.197]
- FY406_10210: PTS lactose/cellobiose transporter subunit IIA [K02786; EC 2.7.1.207]
- FY406_10205: PTS lactose transporter subunit IIBC [K02788; EC 2.7.1.207]
- FY406_06535: PTS cellobiose transporter subunit IIA [K02759; EC 2.7.1.196, 2.7.1.205]
- FY406_06525: PTS cellobiose transporter subunit IIB [K02760; EC 2.7.1.196, 2.7.1.205]
- celB (FY406_06545): PTS cellobiose transporter subunit IIC [K02761]
- manX (FY406_04550): PTS mannose transporter subunit IIAB [K02794; EC 2.7.1.191]
- FY406_04545: PTS mannose/fructose/sorbose transporter subunit IIC [K02795]
- FY406_04540: PTS mannose/fructose/sorbose transporter family subunit IID [K02796]
- FY406_04240: PTS fructose transporter subunit IIA [K02744; EC 2.7.1.-]
- FY406_01600: PTS sorbitol transporter subunit IIA [K02781; EC 2.7.1.198]
- FY406_01605: PTS glucitol/sorbitol transporter subunit IIB [K02782; EC 2.7.1.198]
- srlA (FY406_01610): PTS glucitol/sorbitol transporter subunit IIC [K02783]
- FY406_01880: PTS sugar transporter subunit IIA [K02773; EC 2.7.1.200]
- FY406_01875: PTS sugar transporter subunit IIB [K02774; EC 2.7.1.200]
- FY406_01870: PTS galactitol transporter subunit IIC [K02775]
- FY406_10230: PTS sugar transporter subunit IIA [K20112; EC 2.7.1.204]
- FY406_10225: PTS fructose transporter subunit IIB [K20113; EC 2.7.1.204]
- FY406_10220: PTS glucitol transporter subunit IIA [K20114]
- FY406_01845: PTS ascorbate transporter subunit IIA [K02821; EC 2.7.1.194]
- FY406_01850: PTS sugar transporter subunit IIB [K02822; EC 2.7.1.194]
- FY406_05125: PTS sugar transporter subunit IIB [K02822; EC 2.7.1.194]
- FY406_01855: PTS ascorbate transporter subunit IIC [K03475]
- FY406_05130: PTS sugar transporter subunit IIC [K03475]
- FY406_01720: PTS fructose transporter subunit IIC [K02770; EC 2.7.1.202]
- FY406_03655: PTS fructose transporter subunit IIC [K02770; EC 2.7.1.202]
- FY406_07375: PTS fructose transporter subunit IIC [K02770; EC 2.7.1.202]
- FY406_08135: PTS fructose transporter subunit IIC [K02770; EC 2.7.1.202]
- FY406_09760: PTS fructose transporter subunit IIC [K02770; EC 2.7.1.202]
- FY406_01730: PTS fructose transporter subunit IIB [K02769; EC 2.7.1.202]
- FY406_03650: PTS fructose transporter subunit IIB [K02769; EC 2.7.1.202]
- FY406_07370: PTS fructose transporter subunit IIB [K02769; EC 2.7.1.202]
- FY406_01725: PTS fructose transporter subunit IIA [K02768; EC 2.7.1.202]
- FY406_03645: PTS sugar transporter subunit IIA [K02768; EC 2.7.1.202]
- FY406_07365: PTS mannose transporter subunit IIAB [K02768; EC 2.7.1.202]
- FY406_09755: PTS fructose transporter subunit IIA [K02768; EC 2.7.1.202]
- pfkB (FY406_08130): 1-phosphofructokinase [K00882; EC 2.7.1.56]
